UMP biosynthesis via salvage pathway in Bifidobacterium erythrocebi

Class: Pyrimidine metabolism. Proteins placed by automatic annotation (unreviewed entries).

Sub-pathway: UMP from uracil
Step 1 of 1: uracil phosphoribosyltransferase (EC 2.4.2.9). Genes: upp (G1C98_1581, A0A7Y0EUU9)
  UMP + diphosphate = 5-phospho-alpha-D-ribose 1-diphosphate + uracil [RHEA:13017]
